Organism: Arabis nemorensis. Proteins placed by automatic annotation (unreviewed entries).

Sub-pathway: (S)-malate from isocitrate
Step 1 of 2: isocitrate lyase (EC 4.1.3.1). Genes: ANE_LOCUS9268 (A0A565BB42)
  D-threo-isocitrate = glyoxylate + succinate [RHEA:13245]
Step 2 of 2: malate synthase (EC 2.3.3.9). Genes: ANE_LOCUS23556 (A0A565CHR7)
  glyoxylate + acetyl-CoA + H2O = (S)-malate + CoA + H(+) [RHEA:18181]

Pathway: glyoxylate cycle (carbohydrate metabolism) in Arabis nemorensis.
